Chromatin organisation > DNA methylation > RNA-directed DNA methylation (RdDM) pathway > DNA methylation accessory complex (DDR) > component RDM1
Manihot esculenta, MapMan bin assignment (MapMan store resource 540)

Identifier: 12.5.1.14.3
Parent bin: Chromatin organisation > DNA methylation > RNA-directed DNA methylation (RdDM) pathway > DNA methylation accessory complex (DDR)

Genes assigned to this bin (3):
- LOC110601101 (protein RDM1)
- LOC110611734 (protein RDM1)
- manes.12g002300
